(R)-mevalonate biosynthesis in Prolemur simus

Class: Metabolic intermediate biosynthesis. Proteins placed by automatic annotation (unreviewed entries).

Sub-pathway: (R)-mevalonate from acetyl-CoA
Step 2 of 3: hydroxymethylglutaryl-CoA synthase (EC 2.3.3.10). Genes: HMGCS1 (A0A8C8ZUH0), HMGCS2 (A0A8C9DN97)
  acetoacetyl-CoA + acetyl-CoA + H2O = (3S)-3-hydroxy-3-methylglutaryl-CoA + CoA + H(+) [RHEA:10188]
Step 3 of 3: hydroxymethylglutaryl-CoA reductase (NADPH) (EC 1.1.1.34). Genes: HMGCR (A0A8C8YVJ2)
  (R)-mevalonate + 2 NADP(+) + CoA = (3S)-3-hydroxy-3-methylglutaryl-CoA + 2 NADPH + 2 H(+) [RHEA:15989]
